Fatty acid biosynthesis in Nakamurella panacisegetis

Class: Lipid metabolism. Proteins placed by automatic annotation (unreviewed entries).

Member: beta-ketoacyl-[acyl-carrier-protein] synthase I (EC 2.3.1.41); beta-ketoacyl-[acyl-carrier-protein] synthase II (EC 2.3.1.179). Genes: SAMN04515671_4253 (A0A1H0SRN5)
  a fatty acyl-[ACP] + malonyl-[ACP] + H(+) = a 3-oxoacyl-[ACP] + holo-[ACP] + CO2 [RHEA:22836]
  (9Z)-hexadecenoyl-[ACP] + malonyl-[ACP] + H(+) = 3-oxo-(11Z)-octadecenoyl-[ACP] + holo-[ACP] + CO2 [RHEA:55040]
Other members. Genes: acpP (SAMN04515671_4252, A0A1H0SSP4)
